One subsystem of EMBL GEMs Sunxiuqinia dokdonensis DH1, a genome-scale metabolic model of Sunxiuqinia dokdonensis DH1: 13 reactions and 8 genes.
The model file names no subsystems; reactions are grouped by the subsystem or pathway that their identifiers have in BiGG, VMH, KEGG or MetaCyc, so a group may be only a fragment of its pathway.

reaction | equation | compartment | EC | gene rule | PMID
Alkaline phosphatase  Dihydroneopterin | 2-Amino-4-hydroxy-6-(erythro-1,2,3-trihydroxypropyl)dihydropteridine triphosphate + 3 H2O -> Dihydroneopterin + 2 H+ + 3 Phosphate | cytosol | 3.1.3.1 | WP_053184531.1 | -
Formimidoyltransferase cyclodeaminase reversible | 2 H+ + 5forthf c -> 5,10-Methenyltetrahydrofolate + Ammonium | cytosol | 4.3.1.4 | - | -
Methenyltetrahydrofolate cyclohydrolase | H2O + 5,10-Methenyltetrahydrofolate <-> 10-Formyltetrahydrofolate + H+ | cytosol | 3.5.4.9 | WP_053182671.1 | -
Formyltetrahydrofolate deformylase | 10-Formyltetrahydrofolate + H2O -> Formate + H+ + 5,6,7,8-Tetrahydrofolate | cytosol | 3.5.1.10 | WP_053180020.1 | -
Formate-tetrahydrofolate ligase | ATP + Formate + 5,6,7,8-Tetrahydrofolate -> 10-Formyltetrahydrofolate + ADP + Phosphate | cytosol | 6.3.4.3 | WP_053182671.1 | -
Formimidoyltransferase cyclodeaminase | L-Glutamate + 5forthf c <-> H+ + 5,6,7,8-Tetrahydrofolate + N-Formimidoyl-L-glutamate | cytosol | 4.3.1.4 | WP_053179622.1 | -
Methylenetetrahydrofolate dehydrogenase (NADP) | 5,10-Methylenetetrahydrofolate + NADP+ <-> 5,10-Methenyltetrahydrofolate + NADPH | cytosol | 1.5.1.5 | WP_053182671.1 | -
Tetrahydrofolate aminomethyltransferase | H2O + 5,10-Methenyltetrahydrofolate -> 5-Formyltetrahydrofolate + H+ | cytosol | 2.1.2.10 | WP_053184455.1 | -
5-Formyltetrahydrofolate | 5-Formyltetrahydrofolate + L-Glutamate + H+ -> 5,6,7,8-Tetrahydrofolate + N-Formyl-L-glutamate | cytosol | 2.1.2.5 | WP_053179622.1 | -
Glycolaldehyde dehydrogenase | Glycolaldehyde + H2O + NAD+ -> Glycolate + 2 H+ + NADH | cytosol | 1.2.1.21 | - | -
2-amino-4-hydroxy-6-hydroxymethyldihydropteridine diphosphokinase | ATP + 2 Amino 4 hydroxy 6 hydroxymethyl 7 8 dihydropteridine -> AMP + H+ + 2 Amino 4 hydroxy 6 hydroxymethyl 7 8 dihydropteridine diphosphate | cytosol | - | WP_053180361.1 | -
Dihydropteroate synthase | 4-Aminobenzoate + 2 Amino 4 hydroxy 6 hydroxymethyl 7 8 dihydropteridine diphosphate -> Dihydropteroate + Diphosphate | cytosol | 2.5.1.15 | WP_053184289.1 | -
5 10 methylenetetrahydrofolatereductase  NADPH | 2 H+ + 5,10-Methylenetetrahydrofolate + NADPH -> 5-Methyltetrahydrofolate + NADP+ | cytosol | 1.5.1.20 | WP_053184404.1 | -

Genes: WP_053184531.1, WP_053184289.1, WP_053180020.1, WP_053182671.1, WP_053179622.1, WP_053180361.1, WP_053184404.1, WP_053184455.1

Subsystem: Folate Metabolism